Pathway: Lipopolysaccharide biosynthesis - Sphingomonas radiodurans
KEGG pathway srad00540
Organism: Sphingomonas radiodurans (Prokaryotes > Bacteria > Alphaproteobacteria > Sphingomonas)
Genes are placed on KEGG's reference pathway by orthology. The organism may not use every step.
Class: Metabolism > Glycan biosynthesis and metabolism

## Reactions
  D-Arabinose 5-phosphate => 3-Deoxy-D-manno-octulosonate 8-phosphate. 3-Deoxy-D-manno-octulosonate 8-phosphate + Orthophosphate <=> Phosphoenolpyruvate + D-Arabinose 5-phosphate + H2O (R03254, EC 2.5.1.55). Catalysed by 2-dehydro-3-deoxyphosphooctonate aldolase (KDO 8-P synthase): kdsA (LLW23_14830).
  3-Deoxy-D-manno-octulosonate => CMP-3-deoxy-D-manno-octulosonate. CTP + 3-Deoxy-D-manno-octulosonate <=> Diphosphate + CMP-3-deoxy-D-manno-octulosonate (R03351, EC 2.7.7.38). Catalysed by 3-deoxy-manno-octulosonate cytidylyltransferase (CMP-KDO synthetase): kdsB (LLW23_14840).
